Ubiquinone biosynthesis in Chromobacterium paludis

Class: Cofactor biosynthesis. Proteins placed by automatic annotation (unreviewed entries).

Member: 4-hydroxybenzoate polyprenyltransferase (EC 2.5.1.39). Genes: ubiA (FYK34_12495, A0A5C1DN23)
  all-trans-octaprenyl diphosphate + 4-hydroxybenzoate = 4-hydroxy-3-(all-trans-octaprenyl)benzoate + diphosphate [RHEA:27782]
Member: 2-methoxy-6-polyprenyl-1,4-benzoquinol methylase (EC 2.1.1.201); demethylmenaquinone methyltransferase (EC 2.1.1.163). Genes: ubiE (FYK34_00615, A0A5C1DC22)
  a 2-methoxy-6-(all-trans-polyprenyl)benzene-1,4-diol + S-adenosyl-L-methionine = a 5-methoxy-2-methyl-3-(all-trans-polyprenyl)benzene-1,4-diol + S-adenosyl-L-homocysteine + H(+) [RHEA:28286]
  a 2-demethylmenaquinol + S-adenosyl-L-methionine = a menaquinol + S-adenosyl-L-homocysteine + H(+) [RHEA:42640]
Member: 4-hydroxy-3-polyprenylbenzoate decarboxylase (EC 4.1.1.98). Genes: ubiD (FYK34_19710, A0A5C1DNY8)
  a 4-hydroxy-3-(all-trans-polyprenyl)benzoate + H(+) = a 2-(all-trans-polyprenyl)phenol + CO2 [RHEA:41680]
Member: 3-demethylubiquinol 3-O-methyltransferase (EC 2.1.1.64); 2-polyprenyl-6-hydroxyphenol methylase (EC 2.1.1.222). Genes: ubiG (FYK34_00895, A0A5C1DC56)
  a 3-demethylubiquinol + S-adenosyl-L-methionine = a ubiquinol + S-adenosyl-L-homocysteine + H(+) [RHEA:44380]
  a 3-(all-trans-polyprenyl)benzene-1,2-diol + S-adenosyl-L-methionine = a 2-methoxy-6-(all-trans-polyprenyl)phenol + S-adenosyl-L-homocysteine + H(+) [RHEA:31411]
Member: 3-demethoxyubiquinol 3-hydroxylase (EC 1.14.99.60). Genes: coq7 (FYK34_11230, A0A5C1DH43)
  a 5-methoxy-2-methyl-3-(all-trans-polyprenyl)benzene-1,4-diol + AH2 + O2 = a 3-demethylubiquinol + A + H2O [RHEA:50908]
Other members. Genes: ubiB (FYK34_00625, A0A5C1DC25), ubiF (FYK34_01285, A0A5C1DCB3), ubiJ (FYK34_00620, A0A5C1DCR0), ubiK (FYK34_00095, A0A5C1DDX8), FYK34_09950 (A0A5C1DGE0), FYK34_09945 (A0A5C1DGI3), ubiU (FYK34_19835, A0A5C1DLN8), ubiV (FYK34_19830, A0A5C1DLX0), ubiT (FYK34_19825, A0A5C1DM78)
